A KEGG organism pathway
Organism: Pipistrellus kuhlii (Kuhl's pipistrelle) (Eukaryotes > Animals > Mammals > Chiroptera)
Projected from a reference pathway through KEGG orthologs, so not all of it need apply to this organism.

Reaction sequence 1
(1) Acetyl-[acyl-carrier protein] + Malonyl-[acyl-carrier protein] => Acetoacetyl-[acp]. Acetyl-[acyl-carrier protein] + Malonyl-[acyl-carrier protein] <=> Acetoacetyl-[acp] + CO2 + Acyl-carrier protein (R04355, EC 2.3.1.179, 2.3.1.85). Catalysed by fatty acid synthase, animal type: FASN (118704582); 3-oxoacyl-[acyl-carrier-protein] synthase II: OXSM (118715417).
(2) Acetoacetyl-[acp] <=> (3R)-3-Hydroxybutanoyl-[acyl-carrier protein]. (3R)-3-Hydroxybutanoyl-[acyl-carrier protein] + NADP+ <=> Acetoacetyl-[acp] + NADPH + H+ (R04533, EC 2.3.1.85, 1.1.1.-). Catalysed by fatty acid synthase, animal type: FASN; carbonyl reductase 4 / 3-oxoacyl-[acyl-carrier protein] reductase beta subunit: CBR4 (118711733).
(3) (3R)-3-Hydroxybutanoyl-[acyl-carrier protein] <=> But-2-enoyl-[acyl-carrier protein]. (3R)-3-Hydroxybutanoyl-[acyl-carrier protein] <=> But-2-enoyl-[acyl-carrier protein] + H2O (R04428, EC 2.3.1.85, 4.2.1.-). Catalysed by fatty acid synthase, animal type: FASN; 3-hydroxyacyl-thioester dehydratase, animal type: HTD2 (118715076).
(4) But-2-enoyl-[acyl-carrier protein] <=> Butyryl-[acp]. Butyryl-[acp] + NADP+ <=> But-2-enoyl-[acyl-carrier protein] + NADPH + H+ (R04430, EC 2.3.1.85, 1.3.1.-). Catalysed by fatty acid synthase, animal type: FASN; mitochondrial enoyl-[acyl-carrier protein] reductase / trans-2-enoyl-CoA reductase: MECR (118724588).
(5) Butyryl-[acp] + Malonyl-[acyl-carrier protein] => 3-Oxohexanoyl-[acp]. Butyryl-[acp] + Malonyl-[acyl-carrier protein] <=> 3-Oxohexanoyl-[acp] + CO2 + Acyl-carrier protein (R04952, EC 2.3.1.179, 2.3.1.85). Catalysed by fatty acid synthase, animal type: FASN; 3-oxoacyl-[acyl-carrier-protein] synthase II: OXSM.
(6) 3-Oxohexanoyl-[acp] <=> (3R)-3-Hydroxyhexanoyl-[acyl-carrier protein]. (3R)-3-Hydroxyhexanoyl-[acyl-carrier protein] + NADP+ <=> 3-Oxohexanoyl-[acp] + NADPH + H+ (R04953, EC 2.3.1.85, 1.1.1.-). Catalysed by fatty acid synthase, animal type: FASN; carbonyl reductase 4 / 3-oxoacyl-[acyl-carrier protein] reductase beta subunit: CBR4.
(7) (3R)-3-Hydroxyhexanoyl-[acyl-carrier protein] <=> trans-Hex-2-enoyl-[acp]. (3R)-3-Hydroxyhexanoyl-[acyl-carrier protein] <=> trans-Hex-2-enoyl-[acp] + H2O (R04954, EC 2.3.1.85, 4.2.1.-). Catalysed by fatty acid synthase, animal type: FASN; 3-hydroxyacyl-thioester dehydratase, animal type: HTD2.
(8) trans-Hex-2-enoyl-[acp] <=> Hexanoyl-[acp]. Hexanoyl-[acp] + NADP+ <=> trans-Hex-2-enoyl-[acp] + NADPH + H+ (R04956, EC 2.3.1.85, 1.3.1.-). Catalysed by fatty acid synthase, animal type: FASN; mitochondrial enoyl-[acyl-carrier protein] reductase / trans-2-enoyl-CoA reductase: MECR.
(9) Hexanoyl-[acp] + Malonyl-[acyl-carrier protein] => 3-Oxooctanoyl-[acp]. Hexanoyl-[acp] + Malonyl-[acyl-carrier protein] <=> 3-Oxooctanoyl-[acp] + CO2 + Acyl-carrier protein (R04957, EC 2.3.1.179, 2.3.1.85). Catalysed by fatty acid synthase, animal type: FASN; 3-oxoacyl-[acyl-carrier-protein] synthase II: OXSM.
(10) 3-Oxooctanoyl-[acp] <=> (3R)-3-Hydroxyoctanoyl-[acyl-carrier protein]. (3R)-3-Hydroxyoctanoyl-[acyl-carrier protein] + NADP+ <=> 3-Oxooctanoyl-[acp] + NADPH + H+ (R04536, EC 2.3.1.85, 1.1.1.-). Catalysed by fatty acid synthase, animal type: FASN; carbonyl reductase 4 / 3-oxoacyl-[acyl-carrier protein] reductase beta subunit: CBR4.
(11) (3R)-3-Hydroxyoctanoyl-[acyl-carrier protein] <=> trans-Oct-2-enoyl-[acp]. (3R)-3-Hydroxyoctanoyl-[acyl-carrier protein] <=> trans-Oct-2-enoyl-[acp] + H2O (R04537, EC 2.3.1.85, 4.2.1.-). Catalysed by fatty acid synthase, animal type: FASN; 3-hydroxyacyl-thioester dehydratase, animal type: HTD2.
(12) trans-Oct-2-enoyl-[acp] <=> Octanoyl-[acp]. Octanoyl-[acp] + NADP+ <=> trans-Oct-2-enoyl-[acp] + NADPH + H+ (R04959, EC 2.3.1.85, 1.3.1.-). Catalysed by fatty acid synthase, animal type: FASN; mitochondrial enoyl-[acyl-carrier protein] reductase / trans-2-enoyl-CoA reductase: MECR.
(13) Octanoyl-[acp] + Malonyl-[acyl-carrier protein] => 3-Oxodecanoyl-[acp]. Octanoyl-[acp] + Malonyl-[acyl-carrier protein] <=> 3-Oxodecanoyl-[acp] + CO2 + Acyl-carrier protein (R04960, EC 2.3.1.179, 2.3.1.85). Catalysed by fatty acid synthase, animal type: FASN; 3-oxoacyl-[acyl-carrier-protein] synthase II: OXSM.
(14) 3-Oxodecanoyl-[acp] <=> (3R)-3-Hydroxydecanoyl-[acyl-carrier protein]. (3R)-3-Hydroxydecanoyl-[acyl-carrier protein] + NADP+ <=> 3-Oxodecanoyl-[acp] + NADPH (R04534, EC 2.3.1.85, 1.1.1.-). Catalysed by fatty acid synthase, animal type: FASN; carbonyl reductase 4 / 3-oxoacyl-[acyl-carrier protein] reductase beta subunit: CBR4.
(15) (3R)-3-Hydroxydecanoyl-[acyl-carrier protein] <=> trans-Dec-2-enoyl-[acp]. (3R)-3-Hydroxydecanoyl-[acyl-carrier protein] <=> trans-Dec-2-enoyl-[acp] + H2O (R04535, EC 2.3.1.85, 4.2.1.-). Catalysed by fatty acid synthase, animal type: FASN; 3-hydroxyacyl-thioester dehydratase, animal type: HTD2.
(16) trans-Dec-2-enoyl-[acp] <=> Decanoyl-[acp]. Decanoyl-[acp] + NADP+ <=> trans-Dec-2-enoyl-[acp] + NADPH + H+ (R04962, EC 2.3.1.85, 1.3.1.-). Catalysed by fatty acid synthase, animal type: FASN; mitochondrial enoyl-[acyl-carrier protein] reductase / trans-2-enoyl-CoA reductase: MECR.
(17) Decanoyl-[acp] + Malonyl-[acyl-carrier protein] => 3-Oxododecanoyl-[acp]. Decanoyl-[acp] + Malonyl-[acyl-carrier protein] <=> 3-Oxododecanoyl-[acp] + CO2 + Acyl-carrier protein (R04963, EC 2.3.1.179, 2.3.1.85). Catalysed by fatty acid synthase, animal type: FASN; 3-oxoacyl-[acyl-carrier-protein] synthase II: OXSM.
(18) 3-Oxododecanoyl-[acp] <=> (3R)-3-Hydroxydodecanoyl-[acyl-carrier protein]. (3R)-3-Hydroxydodecanoyl-[acyl-carrier protein] + NADP+ <=> 3-Oxododecanoyl-[acp] + NADPH + H+ (R04964, EC 2.3.1.85, 1.1.1.-). Catalysed by fatty acid synthase, animal type: FASN; carbonyl reductase 4 / 3-oxoacyl-[acyl-carrier protein] reductase beta subunit: CBR4.
(19) (3R)-3-Hydroxydodecanoyl-[acyl-carrier protein] <=> trans-Dodec-2-enoyl-[acp]. (3R)-3-Hydroxydodecanoyl-[acyl-carrier protein] <=> trans-Dodec-2-enoyl-[acp] + H2O (R04965, EC 2.3.1.85, 4.2.1.-). Catalysed by fatty acid synthase, animal type: FASN; 3-hydroxyacyl-thioester dehydratase, animal type: HTD2.
(20) trans-Dodec-2-enoyl-[acp] <=> Dodecanoyl-[acyl-carrier protein]. Dodecanoyl-[acyl-carrier protein] + NADP+ <=> trans-Dodec-2-enoyl-[acp] + NADPH + H+ (R04725, EC 2.3.1.85, 1.3.1.-). Catalysed by fatty acid synthase, animal type: FASN; mitochondrial enoyl-[acyl-carrier protein] reductase / trans-2-enoyl-CoA reductase: MECR.
(21) Dodecanoyl-[acyl-carrier protein] + Malonyl-[acyl-carrier protein] => 3-Oxotetradecanoyl-[acp]. Dodecanoyl-[acyl-carrier protein] + Malonyl-[acyl-carrier protein] <=> 3-Oxotetradecanoyl-[acp] + CO2 + Acyl-carrier protein (R04726, EC 2.3.1.179, 2.3.1.85). Catalysed by fatty acid synthase, animal type: FASN; 3-oxoacyl-[acyl-carrier-protein] synthase II: OXSM.
(22) 3-Oxotetradecanoyl-[acp] <=> (3R)-3-Hydroxytetradecanoyl-[acyl-carrier protein]. (3R)-3-Hydroxytetradecanoyl-[acyl-carrier protein] + NADP+ <=> 3-Oxotetradecanoyl-[acp] + NADPH + H+ (R04566, EC 2.3.1.85, 1.1.1.-). Catalysed by fatty acid synthase, animal type: FASN; carbonyl reductase 4 / 3-oxoacyl-[acyl-carrier protein] reductase beta subunit: CBR4.
(23) (3R)-3-Hydroxytetradecanoyl-[acyl-carrier protein] <=> trans-Tetradec-2-enoyl-[acp]. (3R)-3-Hydroxytetradecanoyl-[acyl-carrier protein] <=> trans-Tetradec-2-enoyl-[acp] + H2O (R04568, EC 2.3.1.85, 4.2.1.-). Catalysed by fatty acid synthase, animal type: FASN; 3-hydroxyacyl-thioester dehydratase, animal type: HTD2.
(24) trans-Tetradec-2-enoyl-[acp] <=> Tetradecanoyl-[acp]. Tetradecanoyl-[acp] + NADP+ <=> trans-Tetradec-2-enoyl-[acp] + NADPH + H+ (R04967, EC 2.3.1.85, 1.3.1.-). Catalysed by fatty acid synthase, animal type: FASN; mitochondrial enoyl-[acyl-carrier protein] reductase / trans-2-enoyl-CoA reductase: MECR.
(25) Tetradecanoyl-[acp] + Malonyl-[acyl-carrier protein] => 3-Oxohexadecanoyl-[acp]. Tetradecanoyl-[acp] + Malonyl-[acyl-carrier protein] <=> 3-Oxohexadecanoyl-[acp] + CO2 + Acyl-carrier protein (R04968, EC 2.3.1.179, 2.3.1.85). Catalysed by fatty acid synthase, animal type: FASN; 3-oxoacyl-[acyl-carrier-protein] synthase II: OXSM.
(26) 3-Oxohexadecanoyl-[acp] <=> (3R)-3-Hydroxypalmitoyl-[acyl-carrier protein]. (3R)-3-Hydroxypalmitoyl-[acyl-carrier protein] + NADP+ <=> 3-Oxohexadecanoyl-[acp] + NADPH + H+ (R04543, EC 2.3.1.85, 1.1.1.-). Catalysed by fatty acid synthase, animal type: FASN; carbonyl reductase 4 / 3-oxoacyl-[acyl-carrier protein] reductase beta subunit: CBR4.
(27) (3R)-3-Hydroxypalmitoyl-[acyl-carrier protein] <=> trans-Hexadec-2-enoyl-[acp]. (3R)-3-Hydroxypalmitoyl-[acyl-carrier protein] <=> trans-Hexadec-2-enoyl-[acp] + H2O (R04544, EC 2.3.1.85, 4.2.1.-). Catalysed by fatty acid synthase, animal type: FASN; 3-hydroxyacyl-thioester dehydratase, animal type: HTD2.
(28) trans-Hexadec-2-enoyl-[acp] <=> Hexadecanoyl-[acp]. Hexadecanoyl-[acp] + NADP+ <=> trans-Hexadec-2-enoyl-[acp] + NADPH + H+ (R04970, EC 2.3.1.85, 1.3.1.-). Catalysed by fatty acid synthase, animal type: FASN; mitochondrial enoyl-[acyl-carrier protein] reductase / trans-2-enoyl-CoA reductase: MECR.

Reaction sequence 2
(1) Acetyl-CoA <=> Malonyl-CoA. ATP + Acetyl-CoA + HCO3- <=> ADP + Orthophosphate + Malonyl-CoA (R00742, EC 6.4.1.2). Catalysed by acetyl-CoA carboxylase / biotin carboxylase 2: ACACB (118725382); acetyl-CoA carboxylase / biotin carboxylase 1: ACACA (118726635).
(2) Malonyl-CoA => Malonyl-[acyl-carrier protein]. Malonyl-CoA + Acyl-carrier protein <=> CoA + Malonyl-[acyl-carrier protein] (R01626, EC 2.3.1.39, 2.3.1.85). Catalysed by [acyl-carrier-protein] S-malonyltransferase: MCAT (118712069); fatty acid synthase, animal type: FASN.
(3) From the substrate of step 1: Acetyl-CoA => Acetyl-[acyl-carrier protein]. Acetyl-CoA + Acyl-carrier protein <=> CoA + Acetyl-[acyl-carrier protein] (R01624, EC 2.3.1.85). Catalysed by fatty acid synthase, animal type: FASN.
(4) Acetyl-[acyl-carrier protein] + Malonyl-[acyl-carrier protein] => Acetoacetyl-[acp]. Reaction R04355 (FASN, OXSM), as in step 1 of reaction sequence 1.

Further reactions
* Hexadecanoic acid => Palmitoyl-CoA. ATP + Hexadecanoic acid + CoA <=> AMP + Palmitoyl-CoA + Diphosphate (R01280, EC 6.2.1.3). Catalysed by long-chain-fatty-acid---CoA ligase: ACSL3 (118709101), ACSL6 (118711198), ACSL5 (118719485), 118722454, ACSL4 (118728142), ACSL1 (118729121); long-chain-fatty-acid---CoA ligase: ACSBG1 (118719736), ACSBG2 (118731223).
* Acyl-[acyl-carrier protein] + Malonyl-[acyl-carrier protein] => 3-Oxoacyl-[acyl-carrier protein]. Acyl-[acyl-carrier protein] + Malonyl-[acyl-carrier protein] <=> 3-Oxoacyl-[acyl-carrier protein] + CO2 + Acyl-carrier protein (R02768, EC 2.3.1.179). Catalysed by 3-oxoacyl-[acyl-carrier-protein] synthase II: OXSM.
* 3-Oxoacyl-[acyl-carrier protein] <=> (3R)-3-Hydroxyacyl-[acyl-carrier protein]. (3R)-3-Hydroxyacyl-[acyl-carrier protein] + NADP+ <=> 3-Oxoacyl-[acyl-carrier protein] + NADPH + H+ (R02767, EC 1.1.1.-). Catalysed by carbonyl reductase 4 / 3-oxoacyl-[acyl-carrier protein] reductase beta subunit: CBR4.
* (3R)-3-Hydroxyacyl-[acyl-carrier protein] <=> trans-2,3-Dehydroacyl-[acyl-carrier protein]. (3R)-3-Hydroxyacyl-[acyl-carrier protein] <=> trans-2,3-Dehydroacyl-[acyl-carrier protein] + H2O (R10208, EC 4.2.1.-). Catalysed by 3-hydroxyacyl-thioester dehydratase, animal type: HTD2.
* trans-2,3-Dehydroacyl-[acyl-carrier protein] <=> Acyl-[acyl-carrier protein]. Acyl-[acyl-carrier protein] + NADP+ <=> trans-2,3-Dehydroacyl-[acyl-carrier protein] + NADPH + H+ (R01404, EC 1.3.1.-). Catalysed by fatty acid synthase, animal type: FASN; mitochondrial enoyl-[acyl-carrier protein] reductase / trans-2-enoyl-CoA reductase: MECR.
* Hexadecanoyl-[acp] + Malonyl-[acyl-carrier protein] => 3-Oxostearoyl-[acp]. Hexadecanoyl-[acp] + Malonyl-[acyl-carrier protein] <=> 3-Oxostearoyl-[acp] + Acyl-carrier protein + CO2 (R07762, EC 2.3.1.179). Catalysed by 3-oxoacyl-[acyl-carrier-protein] synthase II: OXSM.
* Octanoyl-[acp] => Octanoic acid. Octanoyl-[acp] + H2O <=> Acyl-carrier protein + Octanoic acid (R08157, EC 3.1.2.21). Catalysed by medium-chain acyl-[acyl-carrier-protein] hydrolase: OLAH (118719611).
* Decanoyl-[acp] => Decanoic acid. Decanoyl-[acp] + H2O <=> Acyl-carrier protein + Decanoic acid (R08158, EC 3.1.2.21). Catalysed by medium-chain acyl-[acyl-carrier-protein] hydrolase: OLAH.
* Dodecanoyl-[acyl-carrier protein] => Dodecanoic acid. Dodecanoyl-[acyl-carrier protein] + H2O <=> Acyl-carrier protein + Dodecanoic acid (R04014, EC 3.1.2.21). Catalysed by medium-chain acyl-[acyl-carrier-protein] hydrolase: OLAH.
* Tetradecanoyl-[acp] => Tetradecanoic acid. Tetradecanoyl-[acp] + H2O <=> Acyl-carrier protein + Tetradecanoic acid (R08159, EC 3.1.2.14). Catalysed by fatty acid synthase, animal type: FASN.
* Hexadecanoyl-[acp] => Hexadecanoic acid. Hexadecanoyl-[acp] + H2O <=> Acyl-carrier protein + Hexadecanoic acid (R01706, EC 2.3.1.85). Catalysed by fatty acid synthase, animal type: FASN.
* Malonyl-CoA + Acetyl-CoA => Long-chain fatty acid. Acetyl-CoA + n Malonyl-CoA + 2n NADPH + 2n H+ <=> Long-chain fatty acid + n CO2 + 2n NADP+ + (n+1) CoA + n H2O (R05188, EC 2.3.1.85). Catalysed by fatty acid synthase, animal type: FASN.
* Long-chain fatty acid => Long-chain acyl-CoA. ATP + Long-chain fatty acid + CoA <=> AMP + Diphosphate + Long-chain acyl-CoA (R00390, EC 6.2.1.3). Catalysed by long-chain-fatty-acid---CoA ligase: ACSL3, ACSL6, ACSL5, 118722454, ACSL4, ACSL1; long-chain-fatty-acid---CoA ligase: ACSBG1, ACSBG2.
* Malonate => Malonyl-CoA. ATP + Malonate + CoA <=> AMP + Diphosphate + Malonyl-CoA (R12300, EC 6.2.1.76, 6.2.1.-). Catalysed by malonyl-CoA/methylmalonyl-CoA synthetase: ACSF3 (118720679).
* Long-chain acyl-[acyl-carrier protein] => Long-chain fatty acid. Long-chain acyl-[acyl-carrier protein] + H2O <=> Acyl-carrier protein + Long-chain fatty acid (R12329, EC 3.1.2.21). Catalysed by medium-chain acyl-[acyl-carrier-protein] hydrolase: OLAH.

Other genes on the map
* HSD17B8 (118705664): estradiol 17-beta-dehydrogenase 8 isoform X1 [K13370; EC 1.1.1.62, 1.1.1.239]

The pathway described above: Fatty acid biosynthesis - Pipistrellus kuhlii (Kuhl's pipistrelle)
KEGG pathway pkl00061
Class: Metabolism > Lipid metabolism

Modules complete in this genome
* beta-Oxidation, acyl-CoA synthesis (M00086)
* Fatty acid biosynthesis, initiation (M00082)
* Fatty acid biosynthesis, elongation (M00083)
* Fatty acid biosynthesis in mitochondria, animals (M00873)
